Organism: Equus caballus

Ligands in cell-cell communication lists:
- AGT (Angiotensinogen (Fragment)): listed by ConnectomeDB2025; inferred from the human pair; PMID 17138938, 21464395, 2775266, 37540598, 8185599
- TIMP3 (Metalloproteinase inhibitor 3): listed by ConnectomeDB2025; inferred from the human pair; PMID 18344519

Receptor: AGTR2